Pathway: Pentose phosphate pathway - Actinobacillus porcitonsillarum
KEGG pathway apor00030
Organism: Actinobacillus porcitonsillarum (Prokaryotes > Bacteria > other Gammaproteobacteria > Actinobacillus)
Projected from a reference pathway through KEGG orthologs, so not all of it need apply to this organism.
Class: Metabolism > Carbohydrate metabolism

[Pentose phosphate pathway (Pentose phosphate cycle) (module M00004, complete in this genome)]
(1) beta-D-Glucose 6-phosphate => D-Glucono-1,5-lactone 6-phosphate. beta-D-Glucose 6-phosphate + NADP+ <=> D-Glucono-1,5-lactone 6-phosphate + NADPH + H+ (R02736, EC 1.1.1.363, 1.1.1.49). Catalysed by glucose-6-phosphate 1-dehydrogenase: DDU33_00625. Alternatively: beta-D-Glucose 6-phosphate + NAD+ <=> D-Glucono-1,5-lactone 6-phosphate + NADH + H+ (R10907, EC 1.1.1.363). Catalysed by glucose-6-phosphate 1-dehydrogenase: DDU33_00625.
(2) D-Glucono-1,5-lactone 6-phosphate => 6-Phospho-D-gluconate. D-Glucono-1,5-lactone 6-phosphate + H2O <=> 6-Phospho-D-gluconate (R02035, EC 3.1.1.31). Catalysed by 6-phosphogluconolactonase: pgl (DDU33_00620).
(3) 6-Phospho-D-gluconate => D-Ribulose 5-phosphate. 6-Phospho-D-gluconate + NADP+ <=> D-Ribulose 5-phosphate + CO2 + NADPH + H+ (R01528, EC 1.1.1.44). Catalysed by 6-phosphogluconate dehydrogenase: DDU33_00590. Alternatively: 6-Phospho-D-gluconate + NAD+ <=> D-Ribulose 5-phosphate + CO2 + NADH + H+ (R10221, EC 1.1.1.343). Catalysed by 6-phosphogluconate dehydrogenase: DDU33_00590.
(4) D-Ribulose 5-phosphate <=> D-Xylulose 5-phosphate (R01529, EC 5.1.3.1). Catalysed by ribulose-phosphate 3-epimerase: DDU33_01840.
(5) From the product of step 3: D-Ribulose 5-phosphate <=> D-Ribose 5-phosphate. D-Ribose 5-phosphate <=> D-Ribulose 5-phosphate (R01056, EC 5.3.1.6). Catalysed by ribose 5-phosphate isomerase A: DDU33_04380.
(6) D-Ribose 5-phosphate + D-Xylulose 5-phosphate <=> Sedoheptulose 7-phosphate + D-Glyceraldehyde 3-phosphate. Sedoheptulose 7-phosphate + D-Glyceraldehyde 3-phosphate <=> D-Ribose 5-phosphate + D-Xylulose 5-phosphate (R01641, EC 2.2.1.1). Catalysed by transketolase: tkt (DDU33_06650).
(7) Sedoheptulose 7-phosphate + D-Glyceraldehyde 3-phosphate <=> D-Erythrose 4-phosphate + D-Fructose 6-phosphate (R08575, EC 2.2.1.2). Catalysed by transaldolase: tal (DDU33_05290).
(8) D-Erythrose 4-phosphate + D-Xylulose 5-phosphate <=> D-Fructose 6-phosphate + D-Glyceraldehyde 3-phosphate. D-Fructose 6-phosphate + D-Glyceraldehyde 3-phosphate <=> D-Erythrose 4-phosphate + D-Xylulose 5-phosphate (R01067, EC 2.2.1.1). Catalysed by transketolase: tkt.
(9) D-Fructose 6-phosphate <=> alpha-D-Glucose 6-phosphate. alpha-D-Glucose 6-phosphate <=> D-Fructose 6-phosphate (R13199, EC 5.3.1.9). Catalysed by glucose-6-phosphate isomerase: DDU33_10785.
(10) alpha-D-Glucose 6-phosphate <=> beta-D-Glucose 6-phosphate (R02739, EC 5.3.1.9). Catalysed by glucose-6-phosphate isomerase: DDU33_10785.

[Formaldehyde assimilation, ribulose monophosphate pathway (module M00345, partly present)]
(1) D-Ribulose 5-phosphate + Formaldehyde <=> D-arabino-Hex-3-ulose 6-phosphate. Reaction R05338. No gene is listed for this step.
(2) D-arabino-Hex-3-ulose 6-phosphate <=> D-Fructose 6-phosphate. Reaction R05339. No gene is listed for this step.
(3) D-Fructose 6-phosphate => D-Fructose 1,6-bisphosphate. ATP + D-Fructose 6-phosphate <=> ADP + D-Fructose 1,6-bisphosphate (R00756, EC 2.7.1.11). Catalysed by 6-phosphofructokinase 1: pfkA (DDU33_06100).
(4) D-Fructose 1,6-bisphosphate <=> D-Glyceraldehyde 3-phosphate. D-Fructose 1,6-bisphosphate <=> Glycerone phosphate + D-Glyceraldehyde 3-phosphate (R01068, EC 4.1.2.13). Catalysed by fructose-bisphosphate aldolase, class II: DDU33_04515.

[Further reactions]
  D-Ribose 5-phosphate <=> 5-Phospho-alpha-D-ribose 1-diphosphate. ATP + D-Ribose 5-phosphate <=> AMP + 5-Phospho-alpha-D-ribose 1-diphosphate (R01049, EC 2.7.6.1). Catalysed by ribose-phosphate pyrophosphokinase: DDU33_08845.
  D-Fructose 1,6-bisphosphate => D-Fructose 6-phosphate. D-Fructose 1,6-bisphosphate + H2O <=> D-Fructose 6-phosphate + Orthophosphate (R00762, EC 3.1.3.11). Catalysed by fructose-1,6-bisphosphatase II: glpX (DDU33_08440); fructose-1,6-bisphosphatase I: DDU33_05970.
  alpha-D-Glucose 6-phosphate <=> beta-D-Fructose 6-phosphate (R02740, EC 5.3.1.9). Catalysed by glucose-6-phosphate isomerase: DDU33_10785.
  D-Gluconic acid => 6-Phospho-D-gluconate. ATP + D-Gluconic acid <=> ADP + 6-Phospho-D-gluconate (R01737, EC 2.7.1.12). Catalysed by gluconokinase: idnK (DDU33_03150).
  D-Ribose <=> D-Ribose 5-phosphate. ATP + D-Ribose <=> ADP + D-Ribose 5-phosphate (R01051, EC 2.7.1.15). Catalysed by ribokinase: DDU33_03245.
  2-Deoxy-D-ribose 5-phosphate <=> D-Glyceraldehyde 3-phosphate. 2-Deoxy-D-ribose 5-phosphate <=> D-Glyceraldehyde 3-phosphate + Acetaldehyde (R01066, EC 4.1.2.4). Catalysed by deoxyribose-phosphate aldolase: DDU33_05935.
  Deoxyribose <=> 2-Deoxy-D-ribose 5-phosphate. 2-Deoxy-D-ribose 5-phosphate + ADP <=> Deoxyribose + ATP (R02750, EC 2.7.1.15). Catalysed by ribokinase: DDU33_03245.

[Modules complete in this genome]
  Pentose phosphate pathway (Pentose phosphate cycle) (M00004)
  PRPP biosynthesis, ribose-5P => PRPP (M00005)
  Pentose phosphate pathway, oxidative phase, glucose-6P => ribulose-5P (M00006)
  Pentose phosphate pathway, non-oxidative phase, fructose-6P => ribose-5P (M00007)
